A KEGG organism pathway
Organism: Luteibacter pinisoli (Prokaryotes > Bacteria > other Gammaproteobacteria > Luteibacter)
Derived from the reference map by orthology, which does not show that the pathway is active here.

[Reaction sequence 1]
Step 1: L-Valine <=> 3-Methyl-2-oxobutanoic acid. L-Valine + 2-Oxoglutarate <=> 3-Methyl-2-oxobutanoic acid + L-Glutamate (R01214, EC 2.6.1.42). Catalysed by branched-chain amino acid aminotransferase: FIV34_03160, FIV34_19480.
Step 2: 3-Methyl-2-oxobutanoic acid => 2-Dehydropantoate. 5,10-Methylenetetrahydrofolate + 3-Methyl-2-oxobutanoic acid + H2O <=> Tetrahydrofolate + 2-Dehydropantoate (R01226, EC 2.1.2.11). Catalysed by 3-methyl-2-oxobutanoate hydroxymethyltransferase: panB (FIV34_13880).
Step 3: 2-Dehydropantoate <=> (R)-Pantoate. (R)-Pantoate + NADP+ <=> 2-Dehydropantoate + NADPH + H+ (R02472, EC 1.1.1.169). Catalysed by 2-dehydropantoate 2-reductase: panE (FIV34_13790).
Step 4: New starting compound: L-Aspartate => beta-Alanine. L-Aspartate <=> beta-Alanine + CO2 (R00489, EC 4.1.1.11). Catalysed by aspartate 1-decarboxylase: FIV34_13870.
Step 5: (R)-Pantoate + beta-Alanine => Pantothenate. ATP + (R)-Pantoate + beta-Alanine <=> AMP + Diphosphate + Pantothenate (R02473, EC 6.3.2.1). Catalysed by pantoate--beta-alanine ligase: FIV34_13875.

[Reaction sequence 2]
Step 1: Pantothenate => D-4'-Phosphopantothenate. ATP + Pantothenate <=> ADP + D-4'-Phosphopantothenate (R03018, EC 2.7.1.33). Catalysed by type III pantothenate kinase: FIV34_04065.
Step 2: D-4'-Phosphopantothenate => (R)-4'-Phosphopantothenoyl-L-cysteine. CTP + D-4'-Phosphopantothenate + L-Cysteine <=> CMP + Diphosphate + (R)-4'-Phosphopantothenoyl-L-cysteine (R04231, EC 6.3.2.5). Catalysed by phosphopantothenoylcysteine decarboxylase / phosphopantothenate---cysteine ligase: coaBC (FIV34_19750).
Step 3: (R)-4'-Phosphopantothenoyl-L-cysteine => Pantetheine 4'-phosphate. (R)-4'-Phosphopantothenoyl-L-cysteine <=> Pantetheine 4'-phosphate + CO2 (R03269, EC 4.1.1.36). Catalysed by phosphopantothenoylcysteine decarboxylase / phosphopantothenate---cysteine ligase: coaBC.
Step 4: Pantetheine 4'-phosphate <=> Dephospho-CoA. ATP + Pantetheine 4'-phosphate <=> Diphosphate + Dephospho-CoA (R03035, EC 2.7.7.3). Catalysed by pantetheine-phosphate adenylyltransferase: coaD (FIV34_15860).
Step 5: Dephospho-CoA => CoA. ATP + Dephospho-CoA <=> ADP + CoA (R00130, EC 2.7.1.24). Catalysed by dephospho-CoA kinase: FIV34_05980.

[Further reactions]
3-Aminopropanal => beta-Alanine. 3-Aminopropanal + NAD+ + H2O <=> beta-Alanine + NADH + H+ (R00904, EC 1.2.1.3). Catalysed by aldehyde dehydrogenase (NAD+): FIV34_14690.
Pantetheine 4'-phosphate <=> Dephospho-CoA. Dephospho-CoA + H2O <=> Pantetheine 4'-phosphate + AMP (R03036, EC 3.6.1.9). Catalysed by nucleoside triphosphate diphosphatase: mazG (FIV34_16620).
CoA + Apo-[acyl-carrier protein] => Acyl-carrier protein + Adenosine 3',5'-bisphosphate. CoA + Apo-[acyl-carrier protein] <=> Adenosine 3',5'-bisphosphate + Acyl-carrier protein (R01625, EC 2.7.8.-). Catalysed by 4'-phosphopantetheinyl transferase: FIV34_00055, FIV34_09245.
Acyl-carrier protein => Pantetheine 4'-phosphate + Apo-[acyl-carrier protein]. Acyl-carrier protein + H2O <=> Pantetheine 4'-phosphate + Apo-[acyl-carrier protein] (R01623, EC 3.1.4.14). Catalysed by acyl carrier protein phosphodiesterase: FIV34_19175.
Pyruvate => (S)-2-Acetolactate. (S)-2-Acetolactate + CO2 <=> 2 Pyruvate (R00226, EC 2.2.1.6). Catalysed by acetolactate synthase I/II/III large subunit: ilvB (FIV34_19510); acetolactate synthase I/III small subunit: ilvN (FIV34_19515).
(S)-2-Acetolactate => (R)-2,3-Dihydroxy-3-methylbutanoate. (R)-2,3-Dihydroxy-3-methylbutanoate + NADP+ <=> (S)-2-Acetolactate + NADPH + H+ (R04439, EC 1.1.1.86). Catalysed by ketol-acid reductoisomerase: ilvC (FIV34_19505).
(R)-2,3-Dihydroxy-3-methylbutanoate => 3-Methyl-2-oxobutanoic acid. (R)-2,3-Dihydroxy-3-methylbutanoate <=> 3-Methyl-2-oxobutanoic acid + H2O (R04441, EC 4.2.1.9). Catalysed by dihydroxy-acid dehydratase: ilvD (FIV34_19500).
Pantetheine => Pantetheine 4'-phosphate. ATP + Pantetheine <=> ADP + Pantetheine 4'-phosphate (R02971, EC 2.7.1.33). Catalysed by type III pantothenate kinase: FIV34_04065.
N-((R)-Pantothenoyl)-L-cysteine => (R)-4'-Phosphopantothenoyl-L-cysteine. ATP + N-((R)-Pantothenoyl)-L-cysteine <=> ADP + (R)-4'-Phosphopantothenoyl-L-cysteine (R04391, EC 2.7.1.33). Catalysed by type III pantothenate kinase: FIV34_04065.

This pathway is Pantothenate and CoA biosynthesis - Luteibacter pinisoli.
KEGG pathway lpy00770
Class: Metabolism > Metabolism of cofactors and vitamins

[Modules complete in this genome]
Valine/isoleucine biosynthesis, pyruvate => valine / 2-oxobutanoate => isoleucine (M00019)
Pantothenate biosynthesis, valine/L-aspartate => pantothenate (M00119)
Coenzyme A biosynthesis, pantothenate => CoA (M00120)
